A KEGG organism pathway
Organism: Acinetobacter towneri (Prokaryotes > Bacteria > other Gammaproteobacteria > Acinetobacter)
The steps and any description are KEGG's general ones. This genome's genes are matched to them by orthology.

Reaction sequence 1 (genes listed for only part of it)
1) L-Leucine <=> 4-Methyl-2-oxopentanoate. L-Leucine + 2-Oxoglutarate <=> 4-Methyl-2-oxopentanoate + L-Glutamate (R01090, EC 2.6.1.42). Catalysed by branched-chain amino acid aminotransferase: J4G44_00105.
2) 4-Methyl-2-oxopentanoate + Enzyme N6-(lipoyl)lysine => [Dihydrolipoyllysine-residue (2-methylpropanoyl)transferase] S-(3-methylbutanoyl)dihydrolipoyllysine. Reaction R07601 then R07602. No gene is listed for this step.
3) [Dihydrolipoyllysine-residue (2-methylpropanoyl)transferase] S-(3-methylbutanoyl)dihydrolipoyllysine => 3-Methylbutanoyl-CoA + Enzyme N6-(dihydrolipoyl)lysine. Reaction R04097. No gene is listed for this step.
4) Enzyme N6-(dihydrolipoyl)lysine => Enzyme N6-(lipoyl)lysine. Enzyme N6-(dihydrolipoyl)lysine + NAD+ <=> Enzyme N6-(lipoyl)lysine + NADH + H+ (R07618, EC 1.8.1.4). Catalysed by dihydrolipoyl dehydrogenase: J4G44_04825, lpdA (J4G44_05920).
5) From the product of step 3: 3-Methylbutanoyl-CoA => 3-Methylcrotonyl-CoA. 3-Methylbutanoyl-CoA + FAD <=> 3-Methylcrotonyl-CoA + FADH2 (R04095, EC 1.3.8.4, 1.3.8.7). Catalysed by acyl-CoA dehydrogenase: J4G44_08795, J4G44_09245; isovaleryl-CoA dehydrogenase: J4G44_07405.
6) 3-Methylcrotonyl-CoA => 3-Methylglutaconyl-CoA. ATP + 3-Methylcrotonyl-CoA + HCO3- <=> ADP + Orthophosphate + 3-Methylglutaconyl-CoA (R04138, EC 6.4.1.4). Catalysed by 3-methylcrotonyl-CoA carboxylase alpha subunit: J4G44_07390; 3-methylcrotonyl-CoA carboxylase beta subunit: J4G44_07400.
7) 3-Methylglutaconyl-CoA <=> (S)-3-Hydroxy-3-methylglutaryl-CoA. (S)-3-Hydroxy-3-methylglutaryl-CoA <=> 3-Methylglutaconyl-CoA + H2O (R02085, EC 4.2.1.18). Catalysed by methylglutaconyl-CoA hydratase: J4G44_07395.
8) (S)-3-Hydroxy-3-methylglutaryl-CoA => Acetoacetate. (S)-3-Hydroxy-3-methylglutaryl-CoA <=> Acetyl-CoA + Acetoacetate (R01360, EC 4.1.3.4). Catalysed by hydroxymethylglutaryl-CoA lyase: J4G44_07385.

Further reactions
(S)-2-Methylbutanoyl-CoA => 2-Methylbut-2-enoyl-CoA. (S)-2-Methylbutanoyl-CoA + Acceptor <=> 2-Methylbut-2-enoyl-CoA + Reduced acceptor (R03172, EC 1.3.8.7). Catalysed by acyl-CoA dehydrogenase: J4G44_08795, J4G44_09245.
2-Methylbut-2-enoyl-CoA => (2S,3S)-3-Hydroxy-2-methylbutanoyl-CoA. (2S,3S)-3-Hydroxy-2-methylbutanoyl-CoA <=> 2-Methylbut-2-enoyl-CoA + H2O (R04204, EC 4.2.1.17). Catalysed by 3-hydroxyacyl-CoA dehydrogenase / enoyl-CoA hydratase / 3-hydroxybutyryl-CoA epimerase: J4G44_05170; 3-hydroxyacyl-CoA dehydrogenase / enoyl-CoA hydratase / 3-hydroxybutyryl-CoA epimerase / enoyl-CoA isomerase: fadB (J4G44_03885).
(2S,3S)-3-Hydroxy-2-methylbutanoyl-CoA <=> 2-Methylacetoacetyl-CoA. (2S,3S)-3-Hydroxy-2-methylbutanoyl-CoA + NAD+ <=> 2-Methylacetoacetyl-CoA + NADH + H+ (R04203, EC 1.1.1.35). Catalysed by 3-hydroxyacyl-CoA dehydrogenase / enoyl-CoA hydratase / 3-hydroxybutyryl-CoA epimerase: J4G44_05170; 3-hydroxyacyl-CoA dehydrogenase / enoyl-CoA hydratase / 3-hydroxybutyryl-CoA epimerase / enoyl-CoA isomerase: fadB.
2-Methylacetoacetyl-CoA => Propanoyl-CoA + Acetyl-CoA. Propanoyl-CoA + Acetyl-CoA <=> CoA + 2-Methylacetoacetyl-CoA (R00927, EC 2.3.1.16). Catalysed by acetyl-CoA acyltransferase: fadA (J4G44_03880).
Acetyl-CoA <=> Acetoacetyl-CoA. 2 Acetyl-CoA <=> CoA + Acetoacetyl-CoA (R00238, EC 2.3.1.16, 2.3.1.9). Catalysed by acetyl-CoA C-acetyltransferase: J4G44_05175, J4G44_05205, J4G44_08955, J4G44_09545, J4G44_09820; acetyl-CoA acyltransferase: fadA.
2-Methylpropanoyl-CoA => 2-Methylprop-2-enoyl-CoA. 2-Methylpropanoyl-CoA + Acceptor <=> 2-Methylprop-2-enoyl-CoA + Reduced acceptor (R02661, EC 1.3.8.7). Catalysed by acyl-CoA dehydrogenase: J4G44_08795, J4G44_09245.
2-Methylprop-2-enoyl-CoA => (S)-3-Hydroxyisobutyryl-CoA. 2-Methylprop-2-enoyl-CoA + H2O <=> (S)-3-Hydroxyisobutyryl-CoA (R04224, EC 4.2.1.17). Catalysed by 3-hydroxyacyl-CoA dehydrogenase / enoyl-CoA hydratase / 3-hydroxybutyryl-CoA epimerase: J4G44_05170; 3-hydroxyacyl-CoA dehydrogenase / enoyl-CoA hydratase / 3-hydroxybutyryl-CoA epimerase / enoyl-CoA isomerase: fadB.
(S)-3-Hydroxyisobutyrate <=> (S)-Methylmalonate semialdehyde. (S)-3-Hydroxyisobutyrate + NAD+ <=> (S)-Methylmalonate semialdehyde + NADH + H+ (R05066, EC 1.1.1.31). Catalysed by 3-hydroxyisobutyrate dehydrogenase: J4G44_08450.
(S)-Methylmalonate semialdehyde => Methylmalonate. (S)-Methylmalonate semialdehyde + NAD+ + H2O <=> Methylmalonate + NADH + H+ (R03869, EC 1.2.1.3). Catalysed by aldehyde dehydrogenase (NAD+): J4G44_08140.
3-Methylcrotonyl-CoA <=> 3-Hydroxyisovaleryl-CoA. 3-Hydroxyisovaleryl-CoA <=> 3-Methylcrotonyl-CoA + H2O (R04137, EC 4.2.1.17). Catalysed by 3-hydroxyacyl-CoA dehydrogenase / enoyl-CoA hydratase / 3-hydroxybutyryl-CoA epimerase: J4G44_05170; 3-hydroxyacyl-CoA dehydrogenase / enoyl-CoA hydratase / 3-hydroxybutyryl-CoA epimerase / enoyl-CoA isomerase: fadB.
Acetoacetate <=> Acetoacetyl-CoA. Succinyl-CoA + Acetoacetate <=> Succinate + Acetoacetyl-CoA (R00410, EC 2.8.3.5). Catalysed by 3-oxoacid CoA-transferase subunit A: J4G44_07380; 3-oxoacid CoA-transferase subunit B: J4G44_07375.
L-Valine <=> 3-Methyl-2-oxobutanoic acid. L-Valine + 2-Oxoglutarate <=> 3-Methyl-2-oxobutanoic acid + L-Glutamate (R01214, EC 2.6.1.42). Catalysed by branched-chain amino acid aminotransferase: J4G44_00105.
L-Isoleucine <=> (S)-3-Methyl-2-oxopentanoic acid. L-Isoleucine + 2-Oxoglutarate <=> (S)-3-Methyl-2-oxopentanoic acid + L-Glutamate (R02199, EC 2.6.1.42). Catalysed by branched-chain amino acid aminotransferase: J4G44_00105.

This pathway is Valine, leucine and isoleucine degradation - Acinetobacter towneri.
KEGG pathway atg00280
Class: Metabolism > Amino acid metabolism
